Organism: Fragaria vesca
Source: MapMan bin assignment (PLAZA 5.0)

De novo (2):
FvH4_1g12010, FvH4_4g08850

Salvage (1):
FvH4_7g17030

MapMan bin: Carbohydrate metabolism > nucleotide sugar biosynthesis > GDP-L-fucose biosynthesis
Identifier: 3.13.2
Parent bin: Carbohydrate metabolism > nucleotide sugar biosynthesis
Child terms with annotated genes: Carbohydrate metabolism > nucleotide sugar biosynthesis > GDP-L-fucose biosynthesis > de novo biosynthesis (2); Carbohydrate metabolism > nucleotide sugar biosynthesis > GDP-L-fucose biosynthesis > salvage biosynthesis (1)
